Steroid degradation - Sphingomonas lacunae
KEGG pathway slan00984
Organism: Sphingomonas lacunae (Prokaryotes > Bacteria > Alphaproteobacteria > Sphingomonas)
The steps and any description are KEGG's general ones. This genome's genes are matched to them by orthology.
Class: Metabolism > Xenobiotics biodegradation and metabolism

## Reactions
Androstenedione => Androsta-1,4-diene-3,17-dione. Androstenedione + Acceptor <=> Androsta-1,4-diene-3,17-dione + Reduced acceptor (R09884, EC 1.3.99.4). Catalysed by 3-oxosteroid 1-dehydrogenase: GV829_01815.
Androsta-1,4-diene-3,17-dione => 9alpha-Hydroxyandrosta-1,4-diene-3,17-dione. Androsta-1,4-diene-3,17-dione + 2 Reduced ferredoxin + 2 H+ + Oxygen <=> 9alpha-Hydroxyandrosta-1,4-diene-3,17-dione + 2 Oxidized ferredoxin + H2O (R09860, EC 1.14.15.30). Catalysed by 3-ketosteroid 9alpha-monooxygenase subunit A: GV829_01745.
3-Hydroxy-9,10-secoandrosta-1,3,5(10)-triene-9,17-dione => 3,4-Dihydroxy-9,10-secoandrosta-1,3,5(10)-triene-9,17-dione. 3-Hydroxy-9,10-secoandrosta-1,3,5(10)-triene-9,17-dione + Reduced FMN + Oxygen <=> 3,4-Dihydroxy-9,10-secoandrosta-1,3,5(10)-triene-9,17-dione + FMN + H2O (R09819, EC 1.14.14.12). Catalysed by 3-hydroxy-9,10-secoandrosta-1,3,5(10)-triene-9,17-dione monooxygenase: GV829_01870.
3,4-Dihydroxy-9,10-secoandrosta-1,3,5(10)-triene-9,17-dione => 3-Hydroxy-5,9,17-trioxo-4,5:9,10-disecoandrosta-1(10),2-dien-4-oate. 3,4-Dihydroxy-9,10-secoandrosta-1,3,5(10)-triene-9,17-dione + Oxygen <=> 3-Hydroxy-5,9,17-trioxo-4,5:9,10-disecoandrosta-1(10),2-dien-4-oate (R04597, EC 1.13.11.25). Catalysed by 3,4-dihydroxy-9,10-secoandrosta-1,3,5(10)-triene-9,17-dione 4,5-dioxygenase: GV829_01880.
3-Hydroxy-5,9,17-trioxo-4,5:9,10-disecoandrosta-1(10),2-dien-4-oate => 3-[(3aS,4S,7aS)-7a-Methyl-1,5-dioxo-octahydro-1H-inden-4-yl]propanoate. 3-Hydroxy-5,9,17-trioxo-4,5:9,10-disecoandrosta-1(10),2-dien-4-oate + H2O <=> 3-[(3aS,4S,7aS)-7a-Methyl-1,5-dioxo-octahydro-1H-inden-4-yl]propanoate + (2Z,4Z)-2-Hydroxyhexa-2,4-dienoate (R09883, EC 3.7.1.17). Catalysed by 4,5:9,10-diseco-3-hydroxy-5,9,17-trioxoandrosta-1(10),2-diene-4-oate hydrolase: GV829_01865.
3-[(3aS,4S,7aS)-7a-Methyl-1,5-dioxo-octahydro-1H-inden-4-yl]propanoate => 3-[(3aS,4S,7aS)-7a-Methyl-1,5-dioxo-octahydro-1H-inden-4-yl]propanoyl-CoA. ATP + 3-[(3aS,4S,7aS)-7a-Methyl-1,5-dioxo-octahydro-1H-inden-4-yl]propanoate + CoA <=> AMP + Diphosphate + 3-[(3aS,4S,7aS)-7a-Methyl-1,5-dioxo-octahydro-1H-inden-4-yl]propanoyl-CoA (R10769, EC 6.2.1.41). Catalysed by HIP---CoA ligase: GV829_01960.
5alpha-Androstane-3,17-dione => Androstenedione. 5alpha-Androstane-3,17-dione + Acceptor <=> Androstenedione + Reduced acceptor (R01834, EC 1.3.99.5). Catalysed by 3-oxo-5alpha-steroid 4-dehydrogenase: GV829_01840.
5-Androstene-3,17-dione <=> Androstenedione (R09955, EC 5.3.3.1). Catalysed by steroid Delta-isomerase: GV829_01955.
